Oxidative phosphorylation in Parafrankia irregularis

Class: Energy metabolism. Proteins placed by automatic annotation (unreviewed entries).

Member: cytochrome-c oxidase (EC 7.1.1.9). Genes: Ga0074812_13526 (A0A0S4QXP8), Ga0074812_1634 (A0A0S4R091)
  4 Fe(II)-[cytochrome c] + O2 + 8 H(+)(in) = 4 Fe(III)-[cytochrome c] + 2 H2O + 4 H(+)(out) [RHEA:11436]
